Lysosome - Oryx dammah (scimitar-horned oryx)
KEGG pathway oda04142
Organism: Oryx dammah (scimitar-horned oryx) (Eukaryotes > Animals > Mammals > Artiodactyla)
Projected from a reference pathway through KEGG orthologs, so not all of it need apply to this organism.
Class: Cellular Processes > Transport and catabolism

Lysosomes are membrane-delimited organelles in animal cells serving as the cell's main digestive compartment to which all sorts of macromolecules are delivered for degradation. They contain more than 40 hydrolases in an acidic environment (pH of about 5). After synthesis in the ER, lysosomal enzymes are decorated with mannose-6-phosphate residues, which are recognized by mannose-6-phosphate receptors in the trans-Golgi network. They are packaged into clathrin-coated vesicles and are transported to late endosomes. Substances for digestion are acquired by the lysosomes via a series of processes including endocytosis, phagocytosis, and autophagy.

Genes
- ATP6V0A4 (120877631): V-type proton ATPase 116 kDa subunit a [K02154]
- TCIRG1 (120874794): V-type proton ATPase 116 kDa subunit a3 isoform X1 [K02154]
- ATP6V0A2 (120871019): V-type proton ATPase 116 kDa subunit a2 [K02154]
- ATP6V0A1 (120867069): V-type proton ATPase 116 kDa subunit a1 isoform X1 [K02154]
- ATP6V0D2 (120878524): V-type proton ATPase subunit d 2 [K02146]
- ATP6V0D1 (120872737): V-type proton ATPase subunit d 1 [K02146]
- ATP6V1H (120878573): V-type proton ATPase subunit H isoform X1 [K02144]
- ATP6AP1 (120881819): V-type proton ATPase subunit S1 [K03662]
- ATP6V0C (120873700): V-type proton ATPase 16 kDa proteolipid subunit [K02155]
- ATP6V0B (120856270): V-type proton ATPase 21 kDa proteolipid subunit [K03661]
- DMXL2 (120852989): dmX-like protein 2 isoform X1 [K24155]
- DMXL1 (120864669): dmX-like protein 1 isoform X1 [K24155]
- WDR7 (120880902): WD repeat-containing protein 7 isoform X1 [K24738]
- NCOA7 (120862855): nuclear receptor coactivator 7 isoform X1 [K25442]
- CTSA (120869514): lysosomal protective protein isoform X1 [K13289; EC 3.4.16.5]
- CTSB (120857022): cathepsin B isoform X1 [K01363; EC 3.4.22.1]
- CTSC (120874825): dipeptidyl peptidase 1 isoform X1 [K01275; EC 3.4.14.1]
- CTSD (120874183): cathepsin D [K01379; EC 3.4.23.5]
- CTSF (120874747): cathepsin F isoform X1 [K01373; EC 3.4.22.41]
- 120875430: cathepsin G-like [K01319; EC 3.4.21.20]
- CTSH (120875562): pro-cathepsin H [K01366; EC 3.4.22.16]
- CTSK (120855928): cathepsin K [K01371; EC 3.4.22.38]
- 120867201: procathepsin L [K01365; EC 3.4.22.15]
- CTSL (120866989): procathepsin L [K01365; EC 3.4.22.15]
- CTSO (120871380): cathepsin O [K01374; EC 3.4.22.42]
- CTSS (120855927): cathepsin S [K01368; EC 3.4.22.27]
- CTSW (120874665): cathepsin W isoform X1 [K08569; EC 3.4.22.-]
- CTSZ (120869382): cathepsin Z [K08568; EC 3.4.18.1]
- NAPSA (120872000): napsin-A [K08565; EC 3.4.23.-]
- LGMN (120874982): legumain [K01369; EC 3.4.22.34]
- TPP1 (120876542): tripeptidyl-peptidase 1 [K01279; EC 3.4.14.9]
- GLA (120881310): alpha-galactosidase A [K01189; EC 3.2.1.22]
- 120867861: beta-galactosidase isoform X1 [K12309; EC 3.2.1.23]
- GAA (120866837): lysosomal alpha-glucosidase [K12316; EC 3.2.1.20]
- GBA1 (120855733): lysosomal acid glucosylceramidase [K01201; EC 3.2.1.45]
- IDUA (120861850): alpha-L-iduronidase [K01217; EC 3.2.1.76]
- NAGA (120857579): alpha-N-acetylgalactosaminidase [K01204; EC 3.2.1.49]
- NAGLU (120867079): alpha-N-acetylglucosaminidase [K01205; EC 3.2.1.50]
- GALC (120853561): galactocerebrosidase isoform X1 [K01202; EC 3.2.1.46]
- 120882707: LOW QUALITY PROTEIN: beta-glucuronidase-like [K01195; EC 3.2.1.31]
- GUSB (120877954): beta-glucuronidase [K01195; EC 3.2.1.31]
- FUCA2 (120862565): plasma alpha-L-fucosidase [K01206; EC 3.2.1.51]
- FUCA1 (120855051): tissue alpha-L-fucosidase [K01206; EC 3.2.1.51]
- HEXB (120879649): beta-hexosaminidase subunit beta isoform X1 [K12373; EC 3.2.1.52]
- 120860852: beta-hexosaminidase subunit alpha isoform X1 [K12373; EC 3.2.1.52]
- HEXA (120853507): beta-hexosaminidase subunit alpha [K12373; EC 3.2.1.52]
- MANBA (120861870): beta-mannosidase [K01192; EC 3.2.1.25]
- MAN2B1 (120864030): lysosomal alpha-mannosidase [K12311; EC 3.2.1.24]
- NEU1 (120870568): sialidase-1 [K01186; EC 3.2.1.18]
- 120877304: hyaluronidase PH-20-like [K01197; EC 3.2.1.35]
- HYAL4 (120877537): hyaluronidase-4 [K01197; EC 3.2.1.35]
- 120877539: hyaluronidase PH-20-like [K01197; EC 3.2.1.35]
- HYAL2 (120868296): hyaluronidase-2 [K01197; EC 3.2.1.35]
- HYAL1 (120868299): hyaluronidase-1 [K01197; EC 3.2.1.35]
- HYAL3 (120868300): hyaluronidase-3 isoform X1 [K01197; EC 3.2.1.35]
- ARSA (120857789): arylsulfatase A [K01134; EC 3.1.6.8]
- ARSB (120852580): arylsulfatase B [K01135; EC 3.1.6.12]
- ARSG (120866599): arylsulfatase G isoform X1 [K12381; EC 3.1.6.-]
- GALNS (120872955): N-acetylgalactosamine-6-sulfatase isoform X1 [K01132; EC 3.1.6.4]
- GNS (120857690): N-acetylglucosamine-6-sulfatase [K01137; EC 3.1.6.14]
- IDS (120881766): iduronate 2-sulfatase [K01136; EC 3.1.6.13]
- SGSH (120866841): N-sulphoglucosamine sulphohydrolase [K01565; EC 3.10.1.1]
- LIPA (120873786): lysosomal acid lipase/cholesteryl ester hydrolase [K01052; EC 3.1.1.13]
- PLA2G15 (120872733): phospholipase A2 group XV [K06129; EC 3.1.1.5]
- DNASE2 (120864042): deoxyribonuclease-2-alpha [K01158; EC 3.1.22.1]
- DNASE2B (120856551): deoxyribonuclease-2-beta [K01158; EC 3.1.22.1]
- ACP2 (120876951): lysosomal acid phosphatase isoform X1 [K14410; EC 3.1.3.2]
- ACP5 (120863924): tartrate-resistant acid phosphatase type 5 [K14379; EC 3.1.3.2]
- SMPD1 (120876551): sphingomyelin phosphodiesterase [K12350; EC 3.1.4.12]
- ASAH1 (120865766): acid ceramidase [K12348; EC 3.5.1.23]
- 120860538: N(4)-(beta-N-acetylglucosaminyl)-L-asparaginase- like [K01444; EC 3.5.1.26]
- AGA (120865842): N(4)-(beta-N-acetylglucosaminyl)-L-asparaginase [K01444; EC 3.5.1.26]
- PSAPL1 (120861795): proactivator polypeptide-like 1 [K12382]
- PSAP (120865328): prosaposin isoform X1 [K12382]
- GM2A (120863392): ganglioside GM2 activator [K12383]
- PPT2 (120870590): lysosomal thioesterase PPT2 isoform X1 [K01074; EC 3.1.2.22]
- PPT1 (120856363): palmitoyl-protein thioesterase 1 [K01074; EC 3.1.2.22]
- LAMP1 (120883256): lysosome-associated membrane glycoprotein 1 [K06528]
- LAMP2 (120881514): lysosome-associated membrane glycoprotein 2 isoform X1 [K06528]
- LAMP3 (120871746): lysosome-associated membrane glycoprotein 3 isoform X1 [K06562]
- CD68 (120866043): macrosialin [K06501]
- 120881705: CD63 antigen-like [K06497]
- CD63 (120857408): CD63 antigen [K06497]
- SCARB2 (120861464): lysosome membrane protein 2 [K12384]
- 120880833: NPC intracellular cholesterol transporter 1 [K12385]
- NPC2 (120852723): NPC intracellular cholesterol transporter 2 [K13443]
- CTNS (120866175): cystinosin [K12386]
- 120860407: sialin isoform X1 [K12301]
- SLC17A5 (120862889): sialin isoform X1 [K12301]
- SLC11A1 (120854379): natural resistance-associated macrophage protein 1 isoform X1 [K12347]
- 120858106: natural resistance-associated macrophage protein 2-like [K21398]
- 120858108: natural resistance-associated macrophage protein 2-like [K21398]
- 120858173: natural resistance-associated macrophage protein 2 isoform X1 [K21398]
- LAPTM4B (120878450): lysosomal-associated transmembrane protein 4B [K12387]
- LAPTM4A (120851910): lysosomal-associated transmembrane protein 4A [K12387]
- LAPTM5 (120854506): lysosomal-associated transmembrane protein 5 [K12387]
- 120863099: lysosomal-associated transmembrane protein 4B-like [K12387]
- 120860785: ATP-binding cassette sub-family A member 2 isoform X1 [K05642]
- 120860796: ATP-binding cassette sub-family A member 2 isoform X1 [K05642]
- ABCB9 (120871034): ATP-binding cassette sub-family B member 9 [K05656]
- CD164 (120862522): sialomucin core protein 24 isoform X1 [K06546]
- ENTPD4 (120865731): ectonucleoside triphosphate diphosphohydrolase 4 isoform X1 [K12305; EC 3.6.1.6]
- SORT1 (120856739): sortilin isoform X1 [K12388]
- CLN3 (120876907): battenin isoform X1 [K12389]
- CLN5 (120883025): ceroid-lipofuscinosis neuronal protein 5 [K12390]
- MFSD8 (120870950): major facilitator superfamily domain-containing protein 8 isoform X1 [K12307]
- HGSNAT (120865863): heparan-alpha-glucosaminide N-acetyltransferase isoform X1 [K10532; EC 2.3.1.78]
- SUMF1 (120867667): formylglycine-generating enzyme [K13444; EC 1.8.3.7]
- GNPTAB (120858668): N-acetylglucosamine-1-phosphotransferase subunits alpha/beta [K08239; EC 2.7.8.17]
- GNPTG (120872859): N-acetylglucosamine-1-phosphotransferase subunit gamma [K10087]
- NAGPA (120874707): N-acetylglucosamine-1-phosphodiester alpha-N-acetylglucosaminidase [K01125; EC 3.1.4.45]
- IGF2R (120862818): cation-independent mannose-6-phosphate receptor [K06564]
- M6PR (120858794): cation-dependent mannose-6-phosphate receptor isoform X1 [K10089]
- CLTA (120882921): clathrin light chain A isoform X1 [K04644]
- CLTB (120863883): clathrin light chain B isoform X1 [K04645]
- CLTC (120866439): clathrin heavy chain 1 isoform X1 [K04646]
- AP1G2 (120853447): AP-1 complex subunit gamma-like 2 isoform X1 [K12391]
- AP1G1 (120872660): AP-1 complex subunit gamma-1 isoform X1 [K12391]
- AP1B1 (120871474): AP-1 complex subunit beta-1 isoform X1 [K12392]
- AP1M2 (120863968): AP-1 complex subunit mu-2 isoform X1 [K12393]
- AP1M1 (120864191): AP-1 complex subunit mu-1 [K12393]
- AP1S2 (120882553): AP-1 complex subunit sigma-2 isoform X1 [K12394]
- AP1S1 (120878992): AP-1 complex subunit sigma-1A [K12394]
- AP1S3 (120854462): AP-1 complex subunit sigma-3 [K12395]
- AP3D1 (120864759): AP-3 complex subunit delta-1 [K12396]
- AP3B1 (120852583): AP-3 complex subunit beta-1 [K12397]
- AP3B2 (120875584): AP-3 complex subunit beta-2 isoform X1 [K12397]
- AP3M1 (120865294): AP-3 complex subunit mu-1 [K12398]
- AP3M2 (120865685): AP-3 complex subunit mu-2 [K12398]
- 120875626: AP-3 complex subunit sigma-2 [K12399]
- 120852631: AP-3 complex subunit sigma-1 isoform X1 [K12399]
- 120860981: AP-3 complex subunit sigma-1 isoform X1 [K12399]
- 120865798: AP-3 complex subunit sigma-1-like [K12399]
- AP4E1 (120852984): AP-4 complex subunit epsilon-1 [K12400]
- AP4B1 (120856052): AP-4 complex subunit beta-1 [K12401]
- AP4M1 (120879874): AP-4 complex subunit mu-1 [K12402]
- AP4S1 (120875401): AP-4 complex subunit sigma-1 [K12403]
- GGA2 (120882572): ADP-ribosylation factor-binding protein GGA2 [K12404]
- GGA1 (120858456): ADP-ribosylation factor-binding protein GGA1 [K12404]
- GGA3 (120866733): ADP-ribosylation factor-binding protein GGA3 isoform X1 [K12404]
- MCOLN1 (120863913): mucolipin-1 isoform X1 [K04992]
- LITAF (120855788): lipopolysaccharide-induced tumor necrosis factor-alpha factor [K19363]

Compounds on the reference map, across all species
ATP; ADP; D-Mannose; D-Mannose 6-phosphate

Related pathways
- Other glycan degradation; Glycosaminoglycan degradation; SNARE interactions in vesicular transport; Autophagy - animal; Endocytosis
